A KEGG organism pathway
Organism: Tunturiibacter gelidiferens (Prokaryotes > Bacteria > Acidobacteriota > Tunturiibacter)
Projected from a reference pathway through KEGG orthologs, so not all of it need apply to this organism.
Only part of this genome's gene assignments is listed here.

Reactions
Sulfate <=> Adenylyl sulfate. ATP + Sulfate <=> Diphosphate + Adenylyl sulfate (R00529, EC 2.7.7.4). Catalysed by sulfate adenylyltransferase subunit 1: cysN (RBB81_02785); sulfate adenylyltransferase subunit 2: cysD (RBB81_02780).
O-Acetyl-L-serine + Hydrogen sulfide => L-Cysteine. O-Acetyl-L-serine + Hydrogen sulfide <=> L-Cysteine + Acetate (R00897, EC 2.5.1.47). Catalysed by cysteine synthase: cysK (RBB81_03720), cysK (RBB81_19090).
3'-Phosphoadenylyl sulfate => Adenylyl sulfate. 3'-Phosphoadenylyl sulfate + H2O <=> Adenylyl sulfate + Orthophosphate (R00508, EC 3.1.3.7). Catalysed by bifunctional oligoribonuclease and PAP phosphatase NrnA: RBB81_22030.
Thiosulfate => Sulfite. Thiosulfate + Cyanide ion <=> Sulfite + Thiocyanate (R01931, EC 2.8.1.1). Catalysed by thiosulfate/3-mercaptopyruvate sulfurtransferase: sseA (RBB81_10650).

This pathway is Sulfur metabolism - Tunturiibacter gelidiferens.
KEGG pathway tgi00920
Class: Metabolism > Energy metabolism

Modules complete in this genome
Cysteine biosynthesis, serine => cysteine (M00021)
